Organism: Candidatus Fervidibacter sacchari PD1, genome GCF_030520105.1 (Other_Bacteria); 5 of 8 orthologous groups of one pathway present.

- dxs, Deoxyxylulose-5-phosphate synthase (COG1154; EC 2.2.1.7): Q2T83_RS09765 (WP_259099586.1, 670 aa)
  D-glyceraldehyde 3-phosphate + pyruvate + H(+) = 1-deoxy-D-xylulose 5-phosphate + CO2
- pdxA, 4-hydroxy-L-threonine phosphate dehydrogenase PdxA (COG1995; EC 1.1.1.262): Q2T83_RS09495 (WP_259099712.1, 344 aa)
  4-(phosphooxy)-L-threonine + NAD(+) = 3-amino-2-oxopropyl phosphate + CO2 + NADH
- pdxH, Pyridoxine/pyridoxamine 5'-phosphate oxidase (COG0259; EC 1.4.3.5): Q2T83_RS17690 (WP_259094306.1, 214 aa)
  (1) pyridoxamine 5'-phosphate + O2 + H2O = pyridoxal 5'-phosphate + H2O2 + NH4(+). (2) pyridoxine 5'-phosphate + O2 = pyridoxal 5'-phosphate + H2O2
- SNZ1, Pyridoxal 5'-phosphate synthase subunit PdxS (COG0214; EC 4.3.3.6): Q2T83_RS05485 (WP_020250189.1, 304 aa)
  aldehydo-D-ribose 5-phosphate + D-glyceraldehyde 3-phosphate + L-glutamine = pyridoxal 5'-phosphate + L-glutamate + phosphate + 3 H2O + H(+)
- SNZ2, Pyridoxal 5'-phosphate synthase subunit PdxT (glutamine amidotransferase) (COG0311; EC 4.3.3.6): Q2T83_RS03305 (WP_259096845.1, 190 aa)
  aldehydo-D-ribose 5-phosphate + D-glyceraldehyde 3-phosphate + L-glutamine = pyridoxal 5'-phosphate + L-glutamate + phosphate + 3 H2O + H(+)
Not found in this genome: PdxB (COG1052), pdxJ (COG0854), pdxK (COG2240)

Pathway or system: Pyridoxal phosphate biosynthesis.
